One subsystem of EMBL GEMs Halomonas saccharevitans CGMCC 1 6493, a genome-scale metabolic model of Halomonas saccharevitans CGMCC 1 6493: 4 reactions and 1 gene.
The model file names no subsystems; reactions are grouped by the subsystem or pathway that their identifiers have in BiGG, VMH, KEGG or MetaCyc, so a group may be only a fragment of its pathway.

- CoA + 4 H+ + O-Succinylbenzoyl-CoA <=> Succinyl-CoA + Benzoyl-CoA in the cytosol. Benzoylsuccinyl-CoA thiolase, no gene assigned.
- 4 H+ + Succinyl-CoA + Benzoate <=> Succinate + Benzoyl-CoA in the cytosol. Succinyl:benzoate CoA transferase, no gene assigned.
- H2O + NAD+ + Benzaldehyde => 2 H+ + NADH + Benzoate in the cytosol. Benzaldehyde dehydrogenase (EC 1.2.1.29), encoded by WP_089845989.1.
- H2O + NAD+ + 4-Hydroxybenzaldehyde => 4-Hydroxybenzoate + 2 H+ + NADH in the cytosol. VNDH 2 (EC 1.2.1.64), encoded by WP_089845989.1.

Subsystem: Aromatic Compound degradation